Pathway: N-Glycan biosynthesis - Solanum stenotomum
KEGG pathway sstn00510
Organism: Solanum stenotomum (Eukaryotes > Plants > Eudicots > Nightshade family)
Genes are placed on KEGG's reference pathway by orthology. The organism may not use every step.
Class: Metabolism > Glycan biosynthesis and metabolism

N-glycans or asparagine-linked glycans are major constituents of glycoproteins in eukaryotes. N-glycans are covalently attached to asparagine with the consensus sequence of Asn-X-Ser/Thr by an N-glycosidic bond, GlcNAc b1- Asn. Biosynthesis of N-glycans begins on the cytoplasmic face of the ER membrane with the transferase reaction of UDP-GlcNAc and the lipid-like precursor P-Dol (dolichol phosphate) to generate GlcNAc a1- PP-Dol. After sequential addition of monosaccharides by ALG glycosyltransferases, the N-glycan precursor is attached by the OST (oligosaccharyltransferase) complex to the polypeptide chain that is being synthesized and translocated through the ER membrane. The protein-bound N-glycan precursor is subsequently trimmed, extended, and modified in the ER and Golgi by a complex series of reactions catalyzed by membrane-bound glycosidases and glycosyltransferases. N-glycans thus synthesized are classified into three types: high-mannose type, complex type, and hybrid type. Defects in N-glycan biosynthesis lead to a variety of human diseases known as congenital disorders of glycosylation.

## N-glycan precursor biosynthesis (module M00055, complete in this genome)
Step 1: Dolichyl phosphate => N-Acetyl-D-glucosaminyldiphosphodolichol. UDP-N-acetyl-alpha-D-glucosamine + Dolichyl phosphate <=> UMP + N-Acetyl-D-glucosaminyldiphosphodolichol (R05969, EC 2.7.8.15). Catalysed by UDP-N-acetylglucosamine--dolichyl-phosphate N-acetylglucosaminephosphotransferase: 125856707.
Step 2: N-Acetyl-D-glucosaminyldiphosphodolichol => N,N'-Chitobiosyldiphosphodolichol. UDP-N-acetyl-D-glucosamine + N-Acetyl-D-glucosaminyldiphosphodolichol <=> UDP + N,N'-Chitobiosyldiphosphodolichol (R05970, EC 2.4.1.141). Catalysed by beta-1,4-N-acetylglucosaminyltransferase: 125855131, 125869046; beta-1,4-N-acetylglucosaminyltransferase: 125858129.
Step 3: N,N'-Chitobiosyldiphosphodolichol => (GlcNAc)2 (Man)1 (PP-Dol)1. GDP-D-mannose + N,N'-Chitobiosyldiphosphodolichol <=> GDP + G00003 (R05972, EC 2.4.1.142). Catalysed by beta-1,4-mannosyltransferase: 125865267.
Step 4: (GlcNAc)2 (Man)1 (PP-Dol)1 => (GlcNAc)2 (Man)2 (PP-Dol)1. GDP-D-mannose + G00003 <=> GDP + G00004 (R05973, EC 2.4.1.132). Catalysed by alpha-1,3/alpha-1,6-mannosyltransferase: 125874482.
Step 5: (GlcNAc)2 (Man)2 (PP-Dol)1 => (GlcNAc)2 (Man)3 (PP-Dol)1. GDP-D-mannose + G00004 <=> GDP + G00005 (R06238, EC 2.4.1.257). Catalysed by alpha-1,3/alpha-1,6-mannosyltransferase: 125874482.
Step 6: (GlcNAc)2 (Man)3 (PP-Dol)1 => (GlcNAc)2 (Man)4 (PP-Dol)1. G00005 + GDP-D-mannose <=> G10526 + GDP (R06127, EC 2.4.1.131). Catalysed by alpha-1,2-mannosyltransferase: 125864343.
Step 7: (GlcNAc)2 (Man)4 (PP-Dol)1 => (GlcNAc)2 (Man)5 (PP-Dol)1. G10526 + GDP-D-mannose <=> G00006 + GDP (R06128, EC 2.4.1.131). Catalysed by alpha-1,2-mannosyltransferase: 125864343.
Step 8: (GlcNAc)2 (Man)5 (PP-Dol)1 => (GlcNAc)2 (Man)6 (PP-Dol)1. Dolichyl phosphate D-mannose + G00006 <=> Dolichyl phosphate + G10595 (R06258, EC 2.4.1.258). Catalysed by alpha-1,3-mannosyltransferase: 125871518.
Step 9: (GlcNAc)2 (Man)6 (PP-Dol)1 => (GlcNAc)2 (Man)7 (PP-Dol)1. Dolichyl phosphate D-mannose + G10595 <=> Dolichyl phosphate + G10596 (R06259, EC 2.4.1.259). Catalysed by alpha-1,2-mannosyltransferase: 125876892.
Step 10: (GlcNAc)2 (Man)7 (PP-Dol)1 => (GlcNAc)2 (Man)8 (PP-Dol)1. Dolichyl phosphate D-mannose + G10596 <=> Dolichyl phosphate + G10597 (R06260, EC 2.4.1.260). Catalysed by alpha-1,6-mannosyltransferase: 125845908.
Step 11: (GlcNAc)2 (Man)8 (PP-Dol)1 => (GlcNAc)2 (Man)9 (PP-Dol)1. Dolichyl phosphate D-mannose + G10597 <=> Dolichyl phosphate + G00007 (R06261, EC 2.4.1.261). Catalysed by alpha-1,2-mannosyltransferase: 125876892.
Step 12: From the substrate of step 1: Dolichyl phosphate => Dolichyl beta-D-glucosyl phosphate. UDP-glucose + Dolichyl phosphate <=> UDP + Dolichyl beta-D-glucosyl phosphate (R01005, EC 2.4.1.117). Catalysed by dolichyl-phosphate beta-glucosyltransferase: 125867928.
Step 13: Dolichyl beta-D-glucosyl phosphate + (GlcNAc)2 (Man)9 (PP-Dol)1 => (Glc)1 (GlcNAc)2 (Man)9 (PP-Dol)1. Dolichyl D-glucosyl phosphate + G00007 <=> Dolichyl phosphate + G10598 (R06262, EC 2.4.1.267). Catalysed by alpha-1,3-glucosyltransferase: 125848794.
Step 14: (Glc)1 (GlcNAc)2 (Man)9 (PP-Dol)1 => (Glc)2 (GlcNAc)2 (Man)9 (PP-Dol)1. Dolichyl D-glucosyl phosphate + G10598 <=> Dolichyl phosphate + G10599 (R06263, EC 2.4.1.265). Catalysed by alpha-1,3-glucosyltransferase: 125852277.
Step 15: (Glc)2 (GlcNAc)2 (Man)9 (PP-Dol)1 => (Glc)3 (GlcNAc)2 (Man)9 (PP-Dol)1. Dolichyl D-glucosyl phosphate + G10599 <=> Dolichyl phosphate + G00008 (R06264, EC 2.4.1.256). Catalysed by alpha-1,2-glucosyltransferase: 125850151.

## N-glycan precursor trimming (module M00073, complete in this genome)
Step 1: (Glc)3 (GlcNAc)2 (Man)9 (Asn)1 => (Glc)2 (GlcNAc)2 (Man)9 (Asn)1. H2O + G00009 <=> beta-D-Glucose + G00171 (R05979, EC 3.2.1.106). Catalysed by mannosyl-oligosaccharide glucosidase: 125868829.
Step 2: (Glc)2 (GlcNAc)2 (Man)9 (Asn)1 => (Glc)1 (GlcNAc)2 (Man)9 (Asn)1. H2O + G00171 <=> D-Glucose + G00010 (R05980, EC 3.2.1.207). Catalysed by mannosyl-oligosaccharide alpha-1,3-glucosidase: 125854258.
Step 3: (Glc)1 (GlcNAc)2 (Man)9 (Asn)1 => (GlcNAc)2 (Man)9 (Asn)1. H2O + G00010 <=> D-Glucose + G00011 (R05981, EC 3.2.1.207). Catalysed by mannosyl-oligosaccharide alpha-1,3-glucosidase: 125854258.
Step 4: (GlcNAc)2 (Man)9 (Asn)1 => (GlcNAc)2 (Man)8 (Asn)1. H2O + G00011 <=> D-Mannose + G10694 (R06722, EC 3.2.1.209). Catalysed by endoplasmic reticulum Man9GlcNAc2 1,2-alpha-mannosidase: 125846558.
Step 5: (GlcNAc)2 (Man)8 (Asn)1 => (GlcNAc)2 (Man)5 (Asn)1. G10694 + 3 H2O <=> G00012 + 3 D-Mannose (R12479, EC 3.2.1.113). Catalysed by mannosyl-oligosaccharide alpha-1,2-mannosidase: 125857662, 125874925.

## Further reactions
  (GlcNAc)3 (Man)5 (Asn)1 => (GlcNAc)3 (Man)3 (Asn)1. G00013 + 2 H2O <=> G00014 + 2 alpha-D-Mannose (R05984, EC 3.2.1.114). Catalysed by alpha-mannosidase II: 125846408.
  (GlcNAc)3 (Man)3 (Asn)1 => (GlcNAc)4 (Man)3 (Asn)1. UDP-N-acetyl-D-glucosamine + G00014 <=> UDP + G00015 (R05985, EC 2.4.1.143). Catalysed by alpha-1,6-mannosyl-glycoprotein beta-1,2-N-acetylglucosaminyltransferase: 125877149.
  (GlcNAc)4 (Man)3 (Asn)1 => (GlcNAc)5 (Man)3 (Asn)1. UDP-N-acetyl-D-glucosamine + G00015 <=> UDP + G00019 (R05986, EC 2.4.1.144). Catalysed by beta-1,4-mannosyl-glycoprotein beta-1,4-N-acetylglucosaminyltransferase: 125847951, 125857084, 125862055, 125867944, 125876970.
  (Glc)3 (GlcNAc)2 (Man)9 (PP-Dol)1 + Protein asparagine => Dolichyl diphosphate + (Glc)3 (GlcNAc)2 (Man)9 (Asn)1. Protein asparagine + G00008 <=> Dolichyl diphosphate + G00009 (R05976, EC 2.4.99.18). Catalysed by dolichyl-diphosphooligosaccharide---protein glycosyltransferase subunit 4: 125858584, 125871803; dolichyl-diphosphooligosaccharide---protein glycosyltransferase: 125857922, 125861956; dolichyl-diphosphooligosaccharide---protein glycosyltransferase subunit 1 (ribophorin I): 125854764, 125867377; dolichyl-diphosphooligosaccharide---protein glycosyltransferase subunit 2 (ribophorin II): 125867314, 125875911; dolichyl-diphosphooligosaccharide---protein glycosyltransferase subunit DAD1/OST2: 125841383; dolichyl-diphosphooligosaccharide---protein glycosyltransferase subunit DDOST/WBP1: 125853749; dolichyl-diphosphooligosaccharide---protein glycosyltransferase subunit MAGT1/TUSC3: 125846834, 125859355, 125866246; oligosaccharyltransferase complex subunit OSTC: 125868082; transmembrane protein 258: 125862963; dolichyl-diphosphooligosaccharide--protein glycosyltransferase subunit KCP2: 125845327.
  Dolichol => Dolichyl phosphate. CTP + Dolichol <=> CDP + Dolichyl phosphate (R01018, EC 2.7.1.108). Catalysed by dolichol kinase: 125874401.
  GDP-mannose + Dolichyl phosphate => Dolichyl phosphate D-mannose. GDP-mannose + Dolichyl phosphate <=> GDP + Dolichyl phosphate D-mannose (R01009, EC 2.4.1.83). Catalysed by dolichol-phosphate mannosyltransferase: 125854459; dolichol phosphate-mannose biosynthesis regulatory protein: 125841755, 125850050, 125860612, 125875097; dolichol-phosphate mannosyltransferase subunit 3: 125867510.
  (GlcNAc)2 (Man)5 (Asn)1 => (GlcNAc)3 (Man)5 (Asn)1. UDP-N-acetyl-D-glucosamine + G00012 <=> UDP + G00013 (R05983, EC 2.4.1.101). Catalysed by alpha-1,3-mannosyl-glycoprotein beta-1,2-N-acetylglucosaminyltransferase: 125878018.
  Dolichyl diphosphate => Dolichyl phosphate. Dolichyl diphosphate + H2O <=> Dolichyl phosphate + Orthophosphate (R01004, EC 3.6.1.43). Catalysed by dolichyldiphosphatase: 125857517.
  Polyprenol => Dolichol. Dolichol + NADP+ <=> Polyprenol + NADPH + H+ (R12299, EC 1.3.1.94). Catalysed by 3-oxo-5-alpha-steroid 4-dehydrogenase 3 / polyprenol reductase: 125871471.
  ditrans,polycis-Polyprenal => Dolichal. Dolichal + NADP+ <=> ditrans,polycis-Polyprenal + NADPH + H+ (R13444, EC 1.3.1.94). Catalysed by 3-oxo-5-alpha-steroid 4-dehydrogenase 3 / polyprenol reductase: 125871471.

## Interactions and regulation (reference wiring, genes placed by orthology)
  125846558 [MAN1B] is linked to 125857662 [MAN1A_C]/125874925 [MAN1A_C] (relation type not given).
  125857662 [MAN1A_C]/125874925 [MAN1A_C] is linked to 125878018 [MGAT1] (relation type not given).

## Compounds on the reference map, across all species
GDP-mannose; Dolichyl phosphate; Dolichol; Dolichyl diphosphate; Dolichyl beta-D-glucosyl phosphate; Protein asparagine; Dolichyl phosphate D-mannose; Polyprenol; ditrans,polycis-Polyprenal; Dolichal; N-Acetyl-D-glucosaminyldiphosphodolichol; N,N'-Chitobiosyldiphosphodolichol; (GlcNAc)2 (Man)1 (PP-Dol)1; (GlcNAc)2 (Man)2 (PP-Dol)1; (GlcNAc)2 (Man)3 (PP-Dol)1; (GlcNAc)2 (Man)5 (PP-Dol)1; (GlcNAc)2 (Man)9 (PP-Dol)1; (Glc)3 (GlcNAc)2 (Man)9 (PP-Dol)1; (Glc)3 (GlcNAc)2 (Man)9 (Asn)1; (Glc)1 (GlcNAc)2 (Man)9 (Asn)1; (GlcNAc)2 (Man)9 (Asn)1; (GlcNAc)2 (Man)5 (Asn)1; (GlcNAc)3 (Man)5 (Asn)1; (GlcNAc)3 (Man)3 (Asn)1; (GlcNAc)4 (Man)3 (Asn)1; Core fucose; (Gal)2 (GlcNAc)4 (LFuc)1 (Man)3 (Asn)1; DS 3; (GlcNAc)5 (Man)3 (Asn)1; (GlcNAc)5 (Man)3 (Asn)1; (GlcNAc)6 (Man)3 (Asn)1; (GlcNAc)7 (Man)3 (Asn)1; (Glc)2 (GlcNAc)2 (Man)9 (Asn)1; (GlcNAc)2 (Man)4 (PP-Dol)1; (GlcNAc)2 (Man)6 (PP-Dol)1; (GlcNAc)2 (Man)7 (PP-Dol)1; (GlcNAc)2 (Man)8 (PP-Dol)1; (Glc)1 (GlcNAc)2 (Man)9 (PP-Dol)1; (Glc)2 (GlcNAc)2 (Man)9 (PP-Dol)1; (GlcNAc)2 (Man)8 (Asn)1

## Modules complete in this genome
  N-glycan precursor biosynthesis (M00055)
  N-glycosylation by oligosaccharyltransferase (M00072)
  N-glycan precursor trimming (M00073)

## Related pathways
  Fructose and mannose metabolism; Other glycan degradation; Various types of N-glycan biosynthesis; Amino sugar and nucleotide sugar metabolism; Glycosylphosphatidylinositol (GPI)-anchor biosynthesis; Terpenoid backbone biosynthesis
